Organism: Nonlabens agnitus. Proteins placed by automatic annotation (unreviewed entries).

Sub-pathway: L-homocysteine from S-adenosyl-L-homocysteine
Step 1 of 1: adenosylhomocysteinase (EC 3.13.2.1). Genes: ahcY (BST86_11235, A0A2S9WYB6)
  S-adenosyl-L-homocysteine + H2O = L-homocysteine + adenosine [RHEA:21708]

Pathway: L-homocysteine biosynthesis (amino-acid biosynthesis) in Nonlabens agnitus.
